Pathway: Cysteine and methionine metabolism - Hymenobacter cellulosilyticus
KEGG pathway hcu00270
Organism: Hymenobacter cellulosilyticus (Prokaryotes > Bacteria > Bacteroidota > Hymenobacter)
The steps and any description are KEGG's general ones. This genome's genes are matched to them by orthology.
Class: Metabolism > Amino acid metabolism

[Methionine biosynthesis, aspartate => homoserine => methionine (module M00017, partly present)]
1. L-Aspartate => 4-Phospho-L-aspartate. ATP + L-Aspartate <=> ADP + 4-Phospho-L-aspartate (R00480, EC 2.7.2.4). Catalysed by aspartate kinase: MUN79_14890, MUN79_18055; bifunctional aspartokinase / homoserine dehydrogenase 1: MUN79_04585.
2. 4-Phospho-L-aspartate => L-Aspartate 4-semialdehyde. L-Aspartate 4-semialdehyde + Orthophosphate + NADP+ <=> 4-Phospho-L-aspartate + NADPH + H+ (R02291, EC 1.2.1.11). Catalysed by aspartate-semialdehyde dehydrogenase: MUN79_00960.
3. L-Aspartate 4-semialdehyde <=> L-Homoserine. L-Homoserine + NAD+ <=> L-Aspartate 4-semialdehyde + NADH + H+ (R01773, EC 1.1.1.3). Catalysed by homoserine dehydrogenase: MUN79_01040; bifunctional aspartokinase / homoserine dehydrogenase 1: MUN79_04585. Alternatively: L-Homoserine + NADP+ <=> L-Aspartate 4-semialdehyde + NADPH + H+ (R01775, EC 1.1.1.3). Catalysed by homoserine dehydrogenase: MUN79_01040; bifunctional aspartokinase / homoserine dehydrogenase 1: MUN79_04585.
4. L-Homoserine <=> O-Succinyl-L-homoserine. Succinyl-CoA + L-Homoserine <=> CoA + O-Succinyl-L-homoserine (R01777, EC 2.3.1.46). Catalysed by homoserine O-acetyltransferase/O-succinyltransferase: metX (MUN79_01035).
5. O-Succinyl-L-homoserine => L-Cystathionine. O-Succinyl-L-homoserine + L-Cysteine <=> L-Cystathionine + Succinate (R03260, EC 2.5.1.48). Catalysed by cystathionine gamma-synthase: MUN79_10890.
6. From the product of step 3: L-Homoserine => O-Phospho-L-homoserine. ATP + L-Homoserine <=> ADP + O-Phospho-L-homoserine (R01771, EC 2.7.1.39). Catalysed by homoserine kinase: MUN79_04580.
7. O-Phospho-L-homoserine => L-Cystathionine. Reaction R13363. No gene is listed for this step.
8. L-Cystathionine => L-Homocysteine. L-Cystathionine + H2O <=> L-Homocysteine + Ammonia + Pyruvate (R01286, EC 4.4.1.13). Catalysed by cysteine-S-conjugate beta-lyase: MUN79_27425.
9. L-Homocysteine => L-Methionine. Reaction R00946 or R04405. No gene is listed for this step.

[Methionine degradation (module M00035, partly present)]
1. L-Methionine => S-Adenosyl-L-methionine. Reaction R00177. No gene is listed for this step.
2. S-Adenosyl-L-methionine => S-Adenosyl-L-homocysteine. S-Adenosyl-L-methionine + DNA cytosine <=> S-Adenosyl-L-homocysteine + 5-Methylcytosine in DNA (R04858, EC 2.1.1.37). Catalysed by DNA (cytosine-5)-methyltransferase 1: MUN79_09505, dcm (MUN79_29435).
3. S-Adenosyl-L-homocysteine => L-Homocysteine. S-Adenosyl-L-homocysteine + H2O <=> Adenosine + L-Homocysteine (R00192, EC 3.13.2.1). Catalysed by adenosylhomocysteinase: ahcY (MUN79_00560).
4. L-Serine + L-Homocysteine => L-Cystathionine. Reaction R01290. No gene is listed for this step.

[Further reactions]
S-Adenosyl-L-methionine => S-Adenosylmethioninamine. S-Adenosyl-L-methionine + H+ <=> S-Adenosylmethioninamine + CO2 (R00178, EC 4.1.1.50). Catalysed by S-adenosylmethionine decarboxylase: MUN79_13075.
S-Adenosylmethioninamine => 5'-Methylthioadenosine. S-Adenosylmethioninamine + Putrescine <=> 5'-Methylthioadenosine + Spermidine (R01920, EC 2.5.1.16). Catalysed by spermidine synthase: MUN79_13055.
L-Serine <=> O-Acetyl-L-serine. L-Serine + Acetyl-CoA <=> O-Acetyl-L-serine + CoA (R00586, EC 2.3.1.30). Catalysed by serine O-acetyltransferase: MUN79_11280.
L-Methionine => Methanethiol. L-Methionine + H2O <=> Methanethiol + Ammonia + 2-Oxobutanoate (R00654, EC 4.4.1.11). Catalysed by methionine-gamma-lyase: MUN79_24740.
L-Homoserine => O-Acetyl-L-homoserine. Acetyl-CoA + L-Homoserine <=> CoA + O-Acetyl-L-homoserine (R01776, EC 2.3.1.31). Catalysed by homoserine O-acetyltransferase/O-succinyltransferase: metX.
O-Acetyl-L-homoserine => L-Homocysteine. O-Acetyl-L-homoserine + Thiosulfate + Thioredoxin + H+ <=> L-Homocysteine + Sulfite + Thioredoxin disulfide + Acetate (R02026). Catalysed by cystathionine gamma-synthase: MUN79_10890.
O-Acetyl-L-homoserine => L-Cystathionine. O-Acetyl-L-homoserine + L-Cysteine <=> L-Cystathionine + Acetate (R03217, EC 2.5.1.48). Catalysed by cystathionine gamma-synthase: MUN79_10890.
O-Succinyl-L-homoserine => 2-Oxobutanoate. O-Succinyl-L-homoserine + H2O <=> 2-Oxobutanoate + Succinate + Ammonia (R00999, EC 2.5.1.48). Catalysed by cystathionine gamma-synthase: MUN79_10890.
2-Oxobutanoate <=> (S)-2-Aminobutanoate. (S)-2-Aminobutanoate + 2-Oxoglutarate <=> 2-Oxobutanoate + L-Glutamate (R10991, EC 2.6.1.42). Catalysed by branched-chain amino acid aminotransferase: MUN79_27570.
O-Succinyl-L-homoserine => L-Homocysteine. O-Succinyl-L-homoserine + Hydrogen sulfide <=> L-Homocysteine + Succinate (R01288, EC 2.5.1.48). Catalysed by cystathionine gamma-synthase: MUN79_10890.
L-Cysteine <=> Pyruvate. L-Cysteine + H2O <=> Hydrogen sulfide + Pyruvate + Ammonia (R00782, EC 4.4.1.13). Catalysed by cysteine-S-conjugate beta-lyase: MUN79_27425.
3-Sulfino-L-alanine => 3-Sulfinylpyruvate. 3-Sulfino-L-alanine + 2-Oxoglutarate <=> 3-Sulfinylpyruvate + L-Glutamate (R02619, EC 2.6.1.1). Catalysed by aspartate aminotransferase: MUN79_09380, MUN79_12760, MUN79_22465, MUN79_24330.
Mercaptopyruvate => Pyruvate. Mercaptopyruvate + Thioredoxin <=> Hydrogen sulfide + Pyruvate + Thioredoxin disulfide (R03105, EC 2.8.1.2). Catalysed by thiosulfate/3-mercaptopyruvate sulfurtransferase: MUN79_22720.
L-Cysteine <=> Mercaptopyruvate. L-Cysteine + 2-Oxoglutarate <=> Mercaptopyruvate + Glutamate (R00896, EC 2.6.1.1). Catalysed by aspartate aminotransferase: MUN79_09380, MUN79_12760, MUN79_22465, MUN79_24330.
L-Cysteate <=> 3-Sulfopyruvate. L-Cysteate + 2-Oxoglutarate <=> 3-Sulfopyruvate + L-Glutamate (R02433, EC 2.6.1.1). Catalysed by aspartate aminotransferase: MUN79_09380, MUN79_12760, MUN79_22465, MUN79_24330.
L-Cysteine <=> D-Cysteine (R00903, EC 5.1.1.10). Catalysed by amino-acid racemase: MUN79_18005.
L-Cystine => Thiocysteine. L-Cystine + H2O <=> Pyruvate + Ammonia + Thiocysteine (R02408, EC 4.4.1.13). Catalysed by cysteine-S-conjugate beta-lyase: MUN79_27425.
L-Serine => Dehydroalanine. L-Serine <=> Dehydroalanine + H2O (R00590, EC 4.3.1.17). Catalysed by L-serine dehydratase: sdaAA (MUN79_07330), sdaAB (MUN79_20355).
O-Phospho-L-serine <=> 3-Phosphonooxypyruvate. O-Phospho-L-serine + 2-Oxoglutarate <=> 3-Phosphonooxypyruvate + L-Glutamate (R04173, EC 2.6.1.52). Catalysed by phosphoserine aminotransferase: MUN79_18185.
3-Phosphonooxypyruvate <=> 3-Phospho-D-glycerate. 3-Phospho-D-glycerate + NAD+ <=> 3-Phosphonooxypyruvate + NADH + H+ (R01513, EC 1.1.1.95). Catalysed by D-3-phosphoglycerate dehydrogenase / 2-oxoglutarate reductase: MUN79_17540, serA (MUN79_25745).
L-Methionine S-oxide => L-Methionine. L-Methionine + Thioredoxin disulfide + H2O <=> L-Methionine S-oxide + Thioredoxin (R02025, EC 1.8.4.14). Catalysed by L-methionine (R)-S-oxide reductase: MUN79_05910.
(2R)-3-Sulfolactate <=> 3-Sulfopyruvate. (2R)-3-Sulfolactate + NAD+ <=> 3-Sulfopyruvate + NADH + H+ (R07136, EC 1.1.1.37). Catalysed by malate dehydrogenase: mdh (MUN79_11675).
